MapMan bin: Secondary metabolism > phenolics > p-coumaroyl-CoA biosynthesis > phenylalanine ammonia lyase activity > substrate adaptor of regulatory SCF ubiquitin ligase (SAGL1)
Species: Punica granatum
Database: MapMan bin assignment (PLAZA 5.0)
Identifier: 9.2.1.1.3
Parent bin: Secondary metabolism > phenolics > p-coumaroyl-CoA biosynthesis > phenylalanine ammonia lyase activity

Genes assigned to this bin (3):
- PGR102G0154
- PGR142G3981
- PGR119G1687
